Nucleotide excision repair - Fervidobacterium gondwanense
KEGG pathway fgw03420
Organism: Fervidobacterium gondwanense (Prokaryotes > Bacteria > Thermotogota > Fervidobacterium)
Projected from a reference pathway through KEGG orthologs, so not all of it need apply to this organism.
Only part of this genome's gene assignments is listed here.
Class: Genetic Information Processing > Replication and repair

Genes
* ligA (QO060_07675): DNA ligase (NAD+) [K01972; EC 6.5.1.2]
* polA (QO060_01200): DNA polymerase I [K02335; EC 2.7.7.7]
* uvrB (QO060_09265): excinuclease ABC subunit B [K03702]
* uvrC (QO060_07740): excinuclease ABC subunit C [K03703]
